# Amino acid metabolism > glutamate group amino acid biosynthesis > glutamate-derived amino acids > arginine > carbamoyl phosphate synthetase heterodimer > small subunit

Organism: Zea mays
Source: MapMan bin assignment (MapMan store resource 537)

Genes assigned to this bin (2):
- LOC100273931 (carbamoyl-phosphate synthase small chain)
- LOC100193467 (uncharacterized LOC100193467)

Identifier: 4.1.1.2.1.2
Parent bin: Amino acid metabolism > glutamate group amino acid biosynthesis > glutamate-derived amino acids > arginine > carbamoyl phosphate synthetase heterodimer
